L-proline biosynthesis in Crotalus adamanteus

Class: Amino-acid biosynthesis. Proteins placed by automatic annotation (unreviewed entries).

Sub-pathway: L-glutamate 5-semialdehyde from L-ornithine
Step 1 of 1: ornithine aminotransferase (EC 2.6.1.13). Genes: J3S939
  a 2-oxocarboxylate + L-ornithine = L-glutamate 5-semialdehyde + an L-alpha-amino acid [RHEA:13877]
  L-ornithine + 2-oxoglutarate = L-glutamate 5-semialdehyde + L-glutamate [RHEA:25160]

Sub-pathway: L-proline from L-glutamate 5-semialdehyde
Step 1 of 1: pyrroline-5-carboxylate reductase (EC 1.5.1.2). Genes: J3S4T6, J3SF33, A0A0F7ZBM6
  L-proline + NADP(+) = (S)-1-pyrroline-5-carboxylate + NADPH + 2 H(+) [RHEA:14109]
  L-proline + NAD(+) = (S)-1-pyrroline-5-carboxylate + NADH + 2 H(+) [RHEA:14105]
